Regulon: LOC107433725 targets
Species: Ziziphus jujuba
Database: PlantRegMap
Product: zinc finger protein ZAT10
Method: promoter motif matches that lie in conserved elements or pass the FunTFBS conservation filter

Targets with a functional binding site (FunTFBS) (20):
LOC107422580, LOC107425012, LOC107421514, LOC107432603, LOC107410460, LOC107428051, LOC107429836, LOC107404920, LOC107429813, LOC107425944, LOC107405632, LOC107410826, LOC107425146, LOC107426439, LOC107424010, LOC107435920, LOC107415670, LOC107433818, LOC107406608, LOC107419933

Targets with a motif in a conserved element (241):
LOC107419572 LOC107406939 LOC107422854 TRNAT-CGU LOC107413546 LOC107418121 LOC107427518 LOC107407026 LOC107423233 LOC107426592 LOC107434133 LOC107416521 LOC107429657 LOC107410575 LOC107434052 LOC107418033 LOC107425164 LOC107407642 LOC107404518 LOC107417243 LOC107431526 LOC107422311 LOC107410759 LOC107406936 LOC107424571
LOC107424348 LOC107405803 LOC107428388 LOC107429902 LOC107412423 LOC107429438 LOC107418405 LOC107407120 LOC107418179 LOC107434182 LOC107424347 LOC107423184 LOC107411467 LOC107415375 LOC107405688 LOC107435232 LOC107420374 LOC107413121 LOC107410776 LOC107403803 LOC107431801 LOC107411922 LOC107424964 LOC107427157 LOC107422232
LOC107413702 LOC107413708 LOC107413724 LOC107431917 LOC107426069 LOC107425293 LOC107424951 LOC107404885 LOC107415359 LOC107423687 LOC107409333 LOC107413791 LOC107423090 LOC107414067 LOC107429732 LOC107410452 LOC107421624 LOC107429785 LOC107417170 LOC107426153 LOC107403946 LOC107424189 LOC107410918 LOC107426010 LOC107414072
LOC107404339 LOC107425696 LOC107432118 LOC107434269 LOC107421818 LOC107425842 LOC107415957 LOC107423077 LOC107421975 LOC107407240 LOC107405053 LOC107414564 LOC107413775 LOC107406054 LOC107421389 LOC107415924 LOC107412906 LOC107417412 LOC107403578 LOC107403652 LOC107419051 LOC107433002 LOC107421606 LOC107432966 TRNAD-GUC
LOC107411120 LOC107410357 LOC107434053 LOC107433776 LOC107419700 LOC107428405 LOC107424460 LOC107424570 LOC107420725 LOC107432910 LOC107421314 LOC107413718 LOC107429742 LOC107424838 LOC107429723 LOC107412780 LOC107433121 LOC107412691 LOC107430050 LOC107411975 LOC107415239 LOC107432297 LOC107407180 LOC107429850 LOC107412787
LOC107403982 LOC107411148 LOC107424846 LOC107411825 LOC107411149 LOC107415616 LOC107430444 LOC107429043 LOC107431415 LOC107414597 LOC107420673 LOC107404357 LOC107406854 LOC107435791 LOC107405859 LOC107426201 LOC107417923 LOC107410864 LOC107404693 LOC107432563 LOC107422883 LOC107404152 LOC107422786 LOC107420199 LOC107423965
LOC107414051 LOC107422670 LOC107423538 LOC107424984 LOC107416263 LOC107419092 LOC107407057 LOC107407746 LOC107412207 LOC107403966 LOC107428252 LOC107427259 LOC107421264 LOC107426101 LOC107414865 LOC107426964 LOC107423559 LOC107431448 LOC107407520 LOC107421625 LOC107413394 LOC107415318 LOC107423809 LOC107428073 LOC107417910
LOC107417350 LOC107415144 LOC107424152 LOC107428248 LOC107415708 LOC107433246 LOC107421830 LOC107403933 LOC107414422 LOC107417309 LOC107423292 LOC107418541 LOC107413730 LOC107414872 LOC107429324 LOC107424518 LOC107433088 LOC107435535 LOC107431829 LOC107416135 LOC107432254 LOC107434671 LOC107424669 LOC107403743 LOC107422331
LOC107413970 LOC107432378 LOC107411826 LOC107420915 LOC107423291 LOC107418799 LOC107429290 LOC107432579 LOC107425110 LOC107406389 LOC107403752 LOC107435641 LOC107425841 LOC107406616 LOC107435529 LOC107434878 LOC107416981 LOC107417913 TRNAP-CGG LOC107430297 LOC107432336 LOC107435716 LOC107419027 LOC107417271 LOC107414431
LOC107424672 LOC107412551 LOC107419070 LOC107415886 LOC107424388 LOC107433163 LOC107431912 LOC107403311 LOC107406955 LOC107413813 LOC107404829 LOC107404161 LOC107415284 LOC107423597 LOC107414468 LOC107414091
